EMBL GEMs Prauserella rugosa NRRL B 2295: Transport, Outer Membrane
Organism: Prauserella rugosa NRRL B 2295
7 reactions and 1 gene.
The model file names no subsystems; reactions are grouped by the subsystem or pathway that their identifiers have in BiGG, VMH, KEGG or MetaCyc, so a group may be only a fragment of its pathway.

reaction | equation | compartment | EC | gene rule | PMID
4-hydroxybenzaldehyde transport via diffusion (extracellular to periplasm) | 4-Hydroxybenzaldehyde [extracellular space] <-> 4-Hydroxybenzaldehyde [periplasm] | several | - | - | -
Arsenate transporter (extracellular to periplasm) | Arsenate [extracellular space] <-> Arsenate [periplasm] | several | - | - | -
Benzaldehyde transport via diffusion (Extra-organism to periplasm) | Benzaldehyde [periplasm] <-> Benzaldehyde [extracellular space] | several | - | - | -
Benzoate transport via diffusion (extracellular to periplasm) | Benzoate [extracellular space] <-> Benzoate [periplasm] | several | - | - | -
4-hydroxyphenylacetate transport via diffusion (extracellular to periplasm) | 4-Hydroxyphenylacetate [extracellular space] <-> 4-Hydroxyphenylacetate [periplasm] | several | - | WP_030533024.1 | -
Vanillin transport via diffusion  extracellular to periplasm | Vanillin [extracellular space] <-> Vanillin [periplasm] | several | - | - | -
Vanillate transport via diffusion  extracellular to periplasm | Vanillate [extracellular space] <-> Vanillate [periplasm] | several | - | - | -